ascorbate recycling (cytosolic) in Laminaria digitata
Subsystem of phaeogem Laminaria digitata MALE, a genome-scale metabolic model of Laminaria digitata. It holds 4 reactions and 11 genes.

- 2 monodehydroascorbate radical + NADH → H+ + 2 L-ascorbate + NAD+ in the cytosol. NADH:monodehydroascorbate oxidoreductase, encoded by (L_digitata_M_contig394_5_2) or (L_digitata_M_contig12401_1_1) or (L_digitata_M_contig4352_4_1 and L_digitata_M_contig12401_1_1) or (L_digitata_M_contig4352_4_1 and L_digitata_M_contig12401_1_1 and L_digitata_M_contig394_5_2).
- 2 H+ + an oxidized electron carrier + 2 L-ascorbate → a reduced two electron carrier + 2 monodehydroascorbate radical in the cytosol. ascorbate oxidase, no gene assigned.
- 2 monodehydroascorbate radical → L-ascorbate + dehydroascorbate + 2 H+ in the cytosol. rxn02280, no gene assigned.
- dehydroascorbate + 2 glutathione → L-ascorbate + glutathione disulfide in the cytosol. Glutathione:dehydroascorbate oxidoreductase, encoded by (L_digitata_M_contig274_5_2) or (L_digitata_M_contig87586_1_1) or (L_digitata_M_contig69047_1_1 and L_digitata_M_contig48590_2_1 and L_digitata_M_contig42193_1_1 and L_digitata_M_contig22481_2_1) or (L_digitata_M_contig19164_2_1) or (L_digitata_M_contig1435_1_1) or (L_digitata_M_contig69047_1_1 and L_digitata_M_contig48590_2_1 and L_digitata_M_contig22481_2_1).

Genes: L_digitata_M_contig394_5_2, L_digitata_M_contig12401_1_1, L_digitata_M_contig4352_4_1, L_digitata_M_contig274_5_2, L_digitata_M_contig87586_1_1, L_digitata_M_contig69047_1_1, L_digitata_M_contig48590_2_1, L_digitata_M_contig42193_1_1, L_digitata_M_contig22481_2_1, L_digitata_M_contig19164_2_1, L_digitata_M_contig1435_1_1